L-phenylalanine biosynthesis in Mycobacterium decipiens

Class: Amino-acid biosynthesis. Proteins placed by automatic annotation (unreviewed entries).

Sub-pathway: phenylpyruvate from prephenate
Step 1 of 1: prephenate dehydratase (EC 4.2.1.51). Genes: pheA (B8W66_08925, A0A1X2LWM7)
  prephenate + H(+) = 3-phenylpyruvate + CO2 + H2O [RHEA:21648]
